Clusters of the STRING functional association network
Organism: Avibacterium paragallinarum

Mixed, incl. DNA N-6-adenine-methyltransferase (Dam): KKA99518.1, KKA99520.1, KKA99521.1, KKA99522.1, KKA99523.1
Mixed, incl. Sigma-70, region 4, and Replication protein P: KKB00402.1, KKB00468.1, KKB00469.1, KKB00403.1, KKB00404.1, KKB00405.1, KKB00406.1
Mixed, incl. Ash protein family, and Helix-turn-helix domain: KKA98228.1, KKA98229.1, KKA98230.1, KKA98258.1, KKA98259.1, KKA98231.1, KKA98232.1, KKA98233.1, KKA98235.1, KKA98236.1
Ash protein family, and Domain of unknown function (DUF927): KKA98228.1, KKA98229.1, KKA98230.1, KKA98258.1, KKA98259.1
Mostly uncharacterized, incl. Single-stranded DNA binding, and SOS response: KKB00407.1, KKB00408.1, KKB00409.1, KKB00413.1, KKB00414.1, KKB00415.1, KKB00416.1, KKB00417.1, KKB00418.1, KKB00419.1, KKB00420.1, KKB00421.1, KKB00422.1, KKB00423.1, Ssb, KKB00425.1, KKB00426.1, KKB00011.1, KKA98141.1, KKA98142.1, KKA98143.1, KKA98144.1, KKA98145.1
Mostly uncharacterized, incl. Single-stranded DNA binding, and BRO family, N-terminal domain: KKB00407.1, KKB00408.1, KKB00409.1, KKB00413.1, KKB00414.1, KKB00415.1, KKB00416.1, KKB00417.1, KKB00418.1, KKB00419.1, KKB00420.1, KKB00421.1, KKB00422.1, KKB00423.1, Ssb, KKB00425.1, KKB00426.1, KKB00011.1
Mixed, incl. Single-stranded DNA binding, and BRO family, N-terminal domain: KKB00416.1, KKB00417.1, KKB00418.1, KKB00419.1, KKB00420.1, KKB00421.1, KKB00422.1, KKB00423.1, Ssb, KKB00425.1, KKB00426.1
Single-stranded DNA binding, and Exodeoxyribonuclease VII complex: KKB00421.1, KKB00422.1, KKB00423.1, Ssb, KKB00425.1
Mixed, incl. Peptidase S24-like, and Coiled coil: KKA98141.1, KKA98142.1, KKA98143.1, KKA98144.1, KKA98145.1
Mixed, incl. Transposition, DNA-mediated, and Helix-turn-helix domain: KKB00509.1, KKB00510.1, KKA98753.1, KKA98947.1, KKA98948.1, sstT, KKA99286.1, KKA98552.1, rep, KKA98411.1, KKA98413.1, KKA98515.1, KKA98209.1, KKA98172.1, KKA98173.1, KKA98174.1, KKA98138.1, KKA98139.1, KKA98140.1, KKA98109.1, KKA98110.1
Mixed, incl. DDE transposase sub-family, and Helix-turn-helix domain: sstT, KKA99286.1, KKA98552.1, rep, KKA98411.1, KKA98413.1, KKA98209.1, KKA98172.1, KKA98173.1, KKA98174.1, KKA98138.1, KKA98139.1, KKA98140.1
DDE transposase sub-family, and O-acetyltransferase activity: KKA98552.1, KKA98209.1, KKA98172.1, KKA98173.1, KKA98174.1
Mixed, incl. DNA helicase, UvrD/REP type, and Putative DNA-binding domain superfamily: sstT, KKA99286.1, rep, KKA98411.1, KKA98413.1
Helix-turn-helix domain, and DNA integration: KKB00509.1, KKB00510.1, KKA98753.1, KKA98515.1, KKA98109.1, KKA98110.1
Mostly uncharacterized, incl. protein-DNA complex, and Peptidoglycan muralytic activity: KKA99887.1, KKA99895.1, KKA99896.1, KKA99897.1, KKA99898.1, KKA99899.1, KKA99935.1, KKA99936.1, KKA99900.1, KKA99901.1, KKA99904.1, KKA99905.1, KKA99906.1, KKA99907.1, KKA99908.1, KKA99909.1, KKA99910.1, KKA99911.1, KKA99912.1, KKA99913.1, KKA99914.1, KKA99915.1, KKA99916.1, KKA99917.1, KKA99918.1, TraD, KKA99920.1, KKA99921.1, KKA99922.1, KKA99938.1, KKA99939.1, KKA99923.1, KKA99940.1, KKA98541.1, KKA98543.1, KKA98544.1, KKA98545.1, KKA98547.1, KKA98187.1, KKA98188.1, KKA98189.1, KKA98190.1, KKA98191.1, dnaC_2, KKA98193.1, KKA98194.1, KKA98195.1, KKA98196.1, KKA98197.1, KKA98198.1, KKA98199.1, KKA98200.1
Mostly uncharacterized, incl. Peptidoglycan muralytic activity, and Protein transmembrane transport: KKA99887.1, KKA99895.1, KKA99896.1, KKA99897.1, KKA99898.1, KKA99899.1, KKA99935.1, KKA99936.1, KKA99900.1, KKA99901.1, KKA99904.1, KKA99905.1, KKA99906.1, KKA99907.1, KKA99908.1, KKA99909.1, KKA99910.1, KKA99911.1, KKA99912.1, KKA99913.1, KKA99914.1, KKA99915.1, KKA99916.1, KKA99917.1, KKA99918.1, TraD, KKA99920.1, KKA99921.1, KKA99922.1, KKA99938.1, KKA99939.1, KKA99923.1, KKA99940.1, KKA98541.1, KKA98543.1, KKA98544.1, KKA98545.1, KKA98547.1
Mostly uncharacterized, incl. Peptidoglycan muralytic activity, and Protein transmembrane transport: KKA99887.1, KKA99935.1, KKA99936.1, KKA99900.1, KKA99901.1, KKA99904.1, KKA99905.1, KKA99906.1, KKA99907.1, KKA99908.1, KKA99909.1, KKA99910.1, KKA99911.1, KKA99912.1, KKA99913.1, KKA99914.1, KKA99915.1, KKA99916.1, KKA99917.1, KKA99918.1, TraD, KKA99920.1, KKA99921.1, KKA99922.1, KKA99938.1, KKA99939.1, KKA99923.1, KKA99940.1, KKA98541.1, KKA98543.1, KKA98544.1, KKA98545.1, KKA98547.1
Mostly uncharacterized, incl. Hydrolase activity, hydrolyzing O-glycosyl compounds, and Protein transmembrane transport: KKA99887.1, KKA99935.1, KKA99936.1, KKA99900.1, KKA99901.1, KKA99904.1, KKA99905.1, KKA99906.1, KKA99907.1, KKA99908.1, KKA99909.1, KKA99910.1, KKA99911.1, KKA99912.1, KKA99913.1, KKA99914.1, KKA99915.1, KKA99917.1, TraD, KKA99920.1, KKA99938.1, KKA99939.1, KKA99940.1, KKA98541.1, KKA98543.1, KKA98544.1, KKA98545.1, KKA98547.1
Mixed, incl. Pseudouridine synthase, RluA-like, conserved site, and 50S ribosomal protein L30e-like: trmH, rluD, yfiH, rluA, pnuC, rluC, rnhB, yqcC, truC, engB, queH, ispB_2, yhbE, obgE, rlmB, yjgA
Mostly uncharacterized, incl. Protein transmembrane transport, and Metal dependent phosphohydrolases with conserved HD motif.: KKA99887.1, KKA99904.1, KKA99907.1, KKA99908.1, KKA99909.1, KKA99910.1, KKA99911.1, KKA99917.1, TraD, KKA99920.1, KKA99938.1, KKA99939.1, KKA99940.1, KKA98541.1, KKA98543.1, KKA98544.1, KKA98545.1, KKA98547.1
Mixed, incl. Protein transmembrane transport, and Glutathione oxidoreductase activity: KKA99904.1, KKA99907.1, KKA99908.1, KKA99909.1, KKA99910.1, KKA99911.1, KKA99917.1, TraD, KKA99920.1, KKA99938.1, KKA99939.1
Mixed, incl. Hydrolase activity, hydrolyzing O-glycosyl compounds, and Protein transmembrane transport: KKA99904.1, KKA99907.1, KKA99908.1, KKA99909.1, KKA99910.1, KKA99911.1
Mixed, incl. Pseudouridine synthase, RluA-like, conserved site, and 50S ribosomal protein L30e-like: trmH, rluD, yfiH, rluA, pnuC, rluC, yqcC, truC, engB, rlmB, yjgA
Mixed, incl. Glutathione oxidoreductase activity, and Phosphorelay signal transduction system: KKA99917.1, TraD, KKA99920.1, KKA99938.1, KKA99939.1
Mixed, incl. DNA binding: KKA98541.1, KKA98543.1, KKA98544.1, KKA98545.1, KKA98547.1
50S ribosomal protein L30e-like, and Pseudouridine synthase, RluA-like, conserved site: trmH, rluC, yqcC, truC, engB, rlmB
Uncharacterized: KKA99905.1, KKA99906.1, KKA99912.1, KKA99913.1, KKA99914.1, KKA99915.1
Mixed, incl. Lytic transglycosylase activity: KKA99916.1, KKA99918.1, KKA99921.1, KKA99922.1, KKA99923.1
Mixed, incl. Single-stranded DNA binding: KKA99895.1, KKA99896.1, KKA99897.1, KKA99898.1, KKA99899.1
Mixed, incl. Primosome complex, and Bacteriophage Lambda NinG protein: KKA98187.1, KKA98188.1, KKA98189.1, KKA98190.1, KKA98191.1, dnaC_2, KKA98193.1, KKA98194.1, KKA98195.1, KKA98196.1
Mixed, incl. Protein of unknown function (DUF1367), and DNA N-6-adenine-methyltransferase (Dam): KKA98190.1, KKA98191.1, dnaC_2, KKA98193.1, KKA98194.1
Mostly uncharacterized, incl. Terminase small subunit , and Fido domain-containing protein: KKB00521.1, KKB00561.1, KKB00522.1, fic_2, KKB00066.1, KKB00067.1, KKB00068.1, KKB00069.1, KKB00070.1, KKB00071.1, KKB00072.1, KKB00073.1, KKB00074.1, KKB00075.1, KKB00076.1, KKB00201.1, KKB00077.1, KKB00078.1, KKB00079.1, KKB00080.1, KKB00081.1, KKA98812.1, KKA98814.1
Mostly uncharacterized, incl. Terminase small subunit , and DNA-binding transcriptional activator AlpA: KKB00066.1, KKB00067.1, KKB00068.1, KKB00069.1, KKB00070.1, KKB00071.1, KKB00072.1, KKB00073.1, KKB00074.1, KKB00075.1, KKB00076.1, KKB00201.1, KKB00077.1, KKB00078.1, KKB00079.1, KKB00080.1, KKB00081.1
Mostly uncharacterized, incl. DNA-binding transcriptional activator AlpA, and Helix-turn-helix domain: KKB00066.1, KKB00067.1, KKB00068.1, KKB00069.1, KKB00070.1, KKB00071.1, KKB00072.1, KKB00073.1, KKB00074.1, KKB00075.1, KKB00076.1, KKB00201.1
Mixed, incl. Phage regulatory protein Rha (Phage_pRha), and SOS response: KKB00072.1, KKB00073.1, KKB00074.1, KKB00075.1, KKB00076.1
Mixed, incl. Terminase small subunit: KKB00077.1, KKB00078.1, KKB00079.1, KKB00080.1, KKB00081.1
Mixed, incl. Fido domain-containing protein, and Helicase/UvrB, N-terminal: KKB00521.1, KKB00561.1, KKB00522.1, fic_2, KKA98812.1, KKA98814.1
Mostly uncharacterized, incl. Phage holin family (Lysis protein S), and Protein of unknown function (DUF2570): KKA99380.1, KKA99439.1, KKA99381.1, KKA99382.1, KKA99383.1, KKA99384.1, KKA99385.1, KKA99386.1, KKA99440.1, KKA99387.1, KKA99388.1
Mixed, incl. Phage holin family (Lysis protein S), and Protein of unknown function (DUF2570): KKA99381.1, KKA99382.1, KKA99383.1, KKA99384.1, KKA99385.1
Mostly uncharacterized, incl. Regulation of transcription, DNA-templated: KKA99725.1, KKA99726.1, KKA99727.1, KKA99728.1, KKA99793.1, KKA98749.1
